Pathway: Aminoacyl-tRNA biosynthesis - Paenibacillus psychroresistens
KEGG pathway ppsc00970
Organism: Paenibacillus psychroresistens (Prokaryotes > Bacteria > Bacilli > Paenibacillus)
Genes are placed on KEGG's reference pathway by orthology. The organism may not use every step.
Class: Genetic Information Processing > Translation

Reactions:
* L-Tyrosine => L-Tyrosyl-tRNA(Tyr). ATP + L-Tyrosine + tRNA(Tyr) <=> AMP + Diphosphate + L-Tyrosyl-tRNA(Tyr) (R02918, EC 6.1.1.1). Catalysed by tyrosyl-tRNA synthetase: EHS13_19810, EHS13_33845.
* L-Alanine => L-Alanyl-tRNA. ATP + L-Alanine + tRNA(Ala) <=> AMP + Diphosphate + L-Alanyl-tRNA (R03038, EC 6.1.1.7). Catalysed by alanyl-tRNA synthetase: EHS13_11575.
* L-Arginine => L-Arginyl-tRNA(Arg). ATP + L-Arginine + tRNA(Arg) <=> AMP + Diphosphate + L-Arginyl-tRNA(Arg) (R03646, EC 6.1.1.19). Catalysed by arginyl-tRNA synthetase: EHS13_11330, EHS13_22080.
* L-Asparaginyl-tRNA(Asn) => L-Aspartyl-tRNA(Asn). L-Asparaginyl-tRNA(Asn) + L-Glutamate + Orthophosphate + ADP <=> L-Aspartyl-tRNA(Asn) + L-Glutamine + ATP + H2O (R04212, EC 6.3.5.6). Catalysed by aspartyl-tRNA(Asn)/glutamyl-tRNA(Gln) amidotransferase subunit A: gatA (EHS13_06110); aspartyl-tRNA(Asn)/glutamyl-tRNA(Gln) amidotransferase subunit B: gatB (EHS13_06115); aspartyl-tRNA(Asn)/glutamyl-tRNA(Gln) amidotransferase subunit C: gatC (EHS13_06105).
* L-Cysteine => L-Cysteinyl-tRNA(Cys). ATP + L-Cysteine + tRNA(Cys) <=> AMP + Diphosphate + L-Cysteinyl-tRNA(Cys) (R03650, EC 6.1.1.16). Catalysed by cysteinyl-tRNA synthetase: EHS13_01020.
* L-Glutamate => L-Glutamyl-tRNA(Gln). ATP + L-Glutamate + tRNA(Gln) <=> AMP + Diphosphate + L-Glutamyl-tRNA(Gln) (R03651, EC 6.1.1.24). Catalysed by nondiscriminating glutamyl-tRNA synthetase: EHS13_01010.
* L-Glutamine => Glutaminyl-tRNA. ATP + L-Glutamine + tRNA(Gln) <=> AMP + Diphosphate + Glutaminyl-tRNA (R03652, EC 6.1.1.18). Catalysed by glutaminyl-tRNA synthetase: EHS13_33950.
* Glutaminyl-tRNA => L-Glutamyl-tRNA(Gln). Glutaminyl-tRNA + L-Glutamate + Orthophosphate + ADP <=> L-Glutamyl-tRNA(Gln) + L-Glutamine + ATP + H2O (R03905, EC 6.3.5.7). Catalysed by aspartyl-tRNA(Asn)/glutamyl-tRNA(Gln) amidotransferase subunit A: gatA; aspartyl-tRNA(Asn)/glutamyl-tRNA(Gln) amidotransferase subunit B: gatB; aspartyl-tRNA(Asn)/glutamyl-tRNA(Gln) amidotransferase subunit C: gatC.
* Glycine => Glycyl-tRNA(Gly). ATP + Glycine + tRNA(Gly) <=> AMP + Diphosphate + Glycyl-tRNA(Gly) (R03654, EC 6.1.1.14). Catalysed by glycyl-tRNA synthetase alpha chain: glyQ (EHS13_12990); glycyl-tRNA synthetase beta chain: EHS13_12995.
* L-Histidine => L-Histidyl-tRNA(His). ATP + L-Histidine + tRNA(His) <=> AMP + Diphosphate + L-Histidyl-tRNA(His) (R03655, EC 6.1.1.21). Catalysed by histidyl-tRNA synthetase: EHS13_11335.
* L-Isoleucine => L-Isoleucyl-tRNA(Ile). ATP + L-Isoleucine + tRNA(Ile) <=> AMP + Diphosphate + L-Isoleucyl-tRNA(Ile) (R03656, EC 6.1.1.5). Catalysed by isoleucyl-tRNA synthetase: EHS13_13355, EHS13_21485.
* L-Leucine => L-Leucyl-tRNA. ATP + L-Leucine + tRNA(Leu) <=> AMP + Diphosphate + L-Leucyl-tRNA (R03657, EC 6.1.1.4). Catalysed by leucyl-tRNA synthetase: EHS13_12705.
* L-Lysine => L-Lysyl-tRNA. ATP + L-Lysine + tRNA(Lys) <=> AMP + Diphosphate + L-Lysyl-tRNA (R03658, EC 6.1.1.6). Catalysed by lysyl-tRNA synthetase, class II: lysS (EHS13_01690).
* L-Methionine => L-Methionyl-tRNA. ATP + L-Methionine + tRNA(Met) <=> AMP + Diphosphate + L-Methionyl-tRNA (R03659, EC 6.1.1.10). Catalysed by methionyl-tRNA synthetase: EHS13_03275, metG (EHS13_20695).
* L-Methionyl-tRNA + 10-Formyltetrahydrofolate <=> Tetrahydrofolate + N-Formylmethionyl-tRNA (R03940, EC 2.1.2.9). Catalysed by methionyl-tRNA formyltransferase: EHS13_05295, EHS13_19650.
* L-Phenylalanine => L-Phenylalanyl-tRNA(Phe). ATP + L-Phenylalanine + tRNA(Phe) <=> AMP + Diphosphate + L-Phenylalanyl-tRNA(Phe) (R03660, EC 6.1.1.20). Catalysed by phenylalanyl-tRNA synthetase alpha chain: EHS13_25380; phenylalanyl-tRNA synthetase beta chain: EHS13_25375.
* L-Proline => L-Prolyl-tRNA(Pro). ATP + L-Proline + tRNA(Pro) <=> AMP + Diphosphate + L-Prolyl-tRNA(Pro) (R03661, EC 6.1.1.15). Catalysed by prolyl-tRNA synthetase: EHS13_11650, EHS13_15955.
* L-Serine => L-Seryl-tRNA(Ser). ATP + L-Serine + tRNA(Ser) <=> AMP + Diphosphate + L-Seryl-tRNA(Ser) (R03662, EC 6.1.1.11). Catalysed by seryl-tRNA synthetase: EHS13_00090, EHS13_21445.
* L-Threonine => L-Threonyl-tRNA(Thr). ATP + L-Threonine + tRNA(Thr) <=> AMP + Diphosphate + L-Threonyl-tRNA(Thr) (R03663, EC 6.1.1.3). Catalysed by threonyl-tRNA synthetase: thrS (EHS13_10280).
* L-Tryptophan => L-Tryptophanyl-tRNA(Trp). ATP + L-Tryptophan + tRNA(Trp) <=> AMP + Diphosphate + L-Tryptophanyl-tRNA(Trp) (R03664, EC 6.1.1.2). Catalysed by tryptophanyl-tRNA synthetase: trpS (EHS13_07950).
* L-Valine => L-Valyl-tRNA(Val). ATP + L-Valine + tRNA(Val) <=> AMP + Diphosphate + L-Valyl-tRNA(Val) (R03665, EC 6.1.1.9). Catalysed by valyl-tRNA synthetase: EHS13_11055.
* L-Aspartate => L-Aspartyl-tRNA(Asp). tRNA(Asp) + L-Aspartate + ATP <=> L-Aspartyl-tRNA(Asp) + Diphosphate + AMP (R05577, EC 6.1.1.12). Catalysed by aspartyl-tRNA synthetase: aspS (EHS13_11340).
* L-Glutamate => L-Glutamyl-tRNA(Glu). tRNA(Glu) + L-Glutamate + ATP <=> L-Glutamyl-tRNA(Glu) + Diphosphate + AMP (R05578, EC 6.1.1.24). Catalysed by nondiscriminating glutamyl-tRNA synthetase: EHS13_01010.
* L-Serine => L-Seryl-tRNA(Sec). ATP + L-Serine + tRNA(Sec) <=> AMP + Diphosphate + L-Seryl-tRNA(Sec) (R08218, EC 6.1.1.11). Catalysed by seryl-tRNA synthetase: EHS13_00090, EHS13_21445.

Other genes on the map:
* EHS13_00055: tRNA Ile [K14227]
* EHS13_00060: tRNA Ala [K14218]
* EHS13_00095: tRNA Ser [K14233]
* EHS13_00175: tRNA Arg [K14219]
* EHS13_00945: tRNA Ala [K14218]
* EHS13_01565: tRNA Met [K14230]
* EHS13_01705: tRNA Ile [K14227]
* EHS13_01710: tRNA Ala [K14218]
* EHS13_01720: tRNA Ser [K14233]
* EHS13_01725: tRNA Met [K14230]
* EHS13_01730: tRNA Val [K14237]
* EHS13_01735: tRNA Thr [K14234]
* EHS13_01740: tRNA Asp [K14221]
* EHS13_01745: tRNA Phe [K14231]
* EHS13_01750: tRNA Tyr [K14236]
* EHS13_01755: tRNA Lys [K14229]
* EHS13_02025: tRNA Arg [K14219]
* EHS13_04740: tRNA Pro [K14232]
* EHS13_04745: tRNA Thr [K14234]
* EHS13_04755: tRNA Phe [K14231]
* EHS13_04760: tRNA Glu [K14224]
* EHS13_06155: tRNA Asn [K14220]
* EHS13_06160: tRNA Ser [K14233]
* EHS13_06165: tRNA Glu [K14224]
* EHS13_06170: tRNA Val [K14237]
* EHS13_06175: tRNA Met [K14230]
* EHS13_06180: tRNA Asp [K14221]
* EHS13_06185: tRNA Phe [K14231]
* EHS13_06190: tRNA Thr [K14234]
* EHS13_06195: tRNA Tyr [K14236]
* EHS13_06200: tRNA Trp [K14235]
* EHS13_06205: tRNA His [K14226]
* EHS13_06210: tRNA Gln [K14223]
* EHS13_06215: tRNA Gly [K14225]
* EHS13_06220: tRNA Cys [K14222]
* EHS13_06225: tRNA Leu [K14228]
* EHS13_06230: tRNA Arg [K14219]
* EHS13_06235: tRNA Leu [K14228]
* EHS13_06430: tRNA Arg [K14219]
* EHS13_07435: tRNA Met [K14230]
* EHS13_10875: tRNA Arg [K14219]
* EHS13_13445: tRNA Met [K14230]
* EHS13_13450: tRNA Met [K14230]
* EHS13_13900: tRNA Met [K14230]
* EHS13_13995: tRNA Leu [K14228]
* EHS13_17135: tRNA Gln [K14223]
* EHS13_19985: tRNA Val [K14237]
* EHS13_22095: tRNA Leu [K14228]
* EHS13_23130: tRNA Ala [K14218]
* EHS13_24690: tRNA Met [K14230]
* EHS13_25435: tRNA Gly [K14225]
* EHS13_25440: tRNA Pro [K14232]
* EHS13_26845: tRNA Lys [K14229]
* EHS13_27910: tRNA Leu [K14228]
* EHS13_27915: tRNA Lys [K14229]
* EHS13_27920: tRNA Glu [K14224]
* EHS13_27930: tRNA Ser [K14233]
* EHS13_27935: tRNA Asn [K14220]
* EHS13_32245: tRNA Gly [K14225]
* EHS13_32250: tRNA Pro [K14232]
* EHS13_32255: tRNA Arg [K14219]
* EHS13_32260: tRNA Gly [K14225]
* EHS13_32280: tRNA Leu [K14228]
* EHS13_32285: tRNA Lys [K14229]
* EHS13_32290: tRNA Gln [K14223]
* EHS13_32295: tRNA Thr [K14234]
* EHS13_32300: tRNA Val [K14237]
* EHS13_32305: tRNA Glu [K14224]
* EHS13_32310: tRNA Thr [K14234]
* EHS13_32315: tRNA Asn [K14220]
* EHS13_32325: tRNA Ala [K14218]
* EHS13_32330: tRNA Ile [K14227]
* EHS13_35940: tRNA Ser [K14233]

Compounds on the reference map, across all species:
L-Glutamate; Glycine; L-Alanine; L-Lysine; L-Aspartate; L-Arginine; L-Glutamine; L-Serine; L-Methionine; L-Tryptophan; L-Phenylalanine; L-Tyrosine; L-Cysteine; Tetrahydrofolate; L-Leucine; L-Histidine; L-Proline; L-Asparagine; L-Valine; L-Threonine; 10-Formyltetrahydrofolate; L-Isoleucine; L-Alanyl-tRNA; O-Phospho-L-serine; L-Lysyl-tRNA; L-Leucyl-tRNA; L-Arginyl-tRNA(Arg); Glutaminyl-tRNA; Glycyl-tRNA(Gly); L-Methionyl-tRNA; L-Seryl-tRNA(Ser); L-Valyl-tRNA(Val); L-Prolyl-tRNA(Pro); L-Tyrosyl-tRNA(Tyr); L-Aspartyl-tRNA(Asp); L-Glutamyl-tRNA(Glu); L-Histidyl-tRNA(His); L-Threonyl-tRNA(Thr); L-Cysteinyl-tRNA(Cys); L-Isoleucyl-tRNA(Ile); N-Formylmethionyl-tRNA; L-Asparaginyl-tRNA(Asn); L-Phenylalanyl-tRNA(Phe); L-Tryptophanyl-tRNA(Trp); L-Glutamyl-tRNA(Gln); L-Aspartyl-tRNA(Asn); L-Seryl-tRNA(Sec); L-Selenocysteinyl-tRNA(Sec); L-Pyrrolysine; O-Phosphoseryl-tRNA(Sec); O-Phosphoseryl-tRNA(Cys); L-Pyrrolysyl-tRNA(Pyl)

Related pathways:
* Alanine, aspartate and glutamate metabolism; Glycine, serine and threonine metabolism; Cysteine and methionine metabolism; Valine, leucine and isoleucine biosynthesis; Lysine biosynthesis; Arginine and proline metabolism; Histidine metabolism; Tryptophan metabolism; Phenylalanine, tyrosine and tryptophan biosynthesis
